Organism: Mus musculus (translated from human by orthology)

Regulation collected from pathway and interaction resources:
1. Signalling regulators without a cited paper, each activates [this gene product]: Flt4, Inpp5a, Mapk1, Pik3ca, Pip5k1a, Plcb1, Plcg1, Pten [Cui2007, Wang]
2. Sp1 induces transcription of [this gene product] [ExTRI, TRRUST, DoRothEA confidence D; PMID 23443536]
3. Binding partners, no direction known: Plcd1 [Cui2007, Wang]; Tln1 [Cui2007, Wang]; Trim54 [HuRI, IntAct; PMID 25416956, 32296183]; Tub [Cui2007, Wang]; Vcl [Cui2007, Wang]

Target: Inpp5j
Identifier: P59644
Protein name: Phosphatidylinositol 4,5-bisphosphate 5-phosphatase A